L-proline degradation

Organism: Amaranthus hypochondriacus
Source: AhypochondriacusCyc enzyme list, placed on PMN pathways by enzyme name (computationally predicted pathway/genome database)

Identifier: PROUT-PWY
Synonyms: L-proline utilization
Pathway class: L-proline Degradation
Evidence in the reference record: experimental

Summary (from the reference record of this pathway):
Like in other organisms, proline degradation in plants is catalyzed by sequential actions of two enzymes, proline dehydrogenase 1 and 1-pyrroline-5-carboxylate dehydrogenase. The cofactor of the former is unknown, whereas 1-pyrroline-5-carboxylate dehydrogenase uses both NAD+ and NADP+ as a cofactor, with a preference for NAD+. Both enzymes are localized in the mitochondria [PMID 12223682].

Steps:
1. an electron-transfer quinone + L-proline [in] => an electron-transfer quinol + H+ [in] + (S)-1-pyrroline-5-carboxylate [in] (EC 1.5.5.2; RXN-14903; location: inner membrane (sensu Gram-negative Bacteria))
   enzyme: proline dehydrogenase, encoded by AH022924, AH022925, AH016491
2. H+ + H2O + (S)-1-pyrroline-5-carboxylate <=> L-glutamate 5-semialdehyde (SPONTPRO-RXN; spontaneous)
3. L-glutamate 5-semialdehyde + H2O + NAD+ => L-glutamate + NADH + 2 H+ (EC 1.2.1.88; RXN-14116)
   enzyme: 1-pyrroline-5-carboxylate dehydrogenase, encoded by AH022717, AH022993, AH016447, AH017617, AH023810

Genes (8): AH022924, AH022925, AH016491, AH022717, AH022993, AH016447, AH017617, AH023810
